Pathway: Nitrogen metabolism - Halobacillus halophilus
KEGG pathway hhd00910
Organism: Halobacillus halophilus (Prokaryotes > Bacteria > Bacilli > Halobacillus)
Projected from a reference pathway through KEGG orthologs, so not all of it need apply to this organism.
Class: Metabolism > Energy metabolism

Reactions
Ammonia => L-Glutamine. ATP + L-Glutamate + Ammonia <=> ADP + Orthophosphate + L-Glutamine (R00253, EC 6.3.1.2). Catalysed by glutamine synthetase: glnA2 (HBHAL_2741), glnA1 (HBHAL_3128).
L-Glutamate <=> Ammonia. L-Glutamate + NAD+ + H2O <=> 2-Oxoglutarate + Ammonia + NADH + H+ (R00243, EC 1.4.1.2). Catalysed by glutamate dehydrogenase: gdh1 (HBHAL_3308).
L-Glutamate <=> Ammonia. L-Glutamate + NADP+ + H2O <=> 2-Oxoglutarate + Ammonia + NADPH + H+ (R00248, EC 1.4.1.13). Catalysed by glutamate synthase (NADPH) large chain: gltA (HBHAL_4983); glutamate synthase (NADPH) small chain: gltB1 (HBHAL_4982).
L-Glutamine => L-Glutamate. 2 L-Glutamate + NADP+ <=> L-Glutamine + 2-Oxoglutarate + NADPH + H+ (R00114, EC 1.4.1.13). Catalysed by glutamate synthase (NADPH) large chain: gltA; glutamate synthase (NADPH) small chain: gltB1.
CO2 => HCO3-. HCO3- + H+ <=> CO2 + H2O (R10092, EC 4.2.1.1). Catalysed by carbonic anhydrase: ytoA (HBHAL_3852).
2-Nitropropane => Nitrite. Ethylnitronate + Oxygen + Reduced FMN <=> Acetaldehyde + Nitrite + FMN + H2O (R00025, EC 1.13.12.16). Catalysed by nitronate monooxygenase: HBHAL_3392.
